Organism: Lotus japonicus
Source: MapMan bin assignment (PLAZA 5.0)

Genes assigned to this bin (26):
Lj2g0002684, Lj4g0022234, Lj1g0025796, Lj2g0013241, Lj6g0018427, Lj2g0000398, Lj1g0025056, Lj3g0005933, Lj2g0021304, Lj1g0019631, Lj3g0022549, Lj5g0004999, Lj2g0015204, Lj1g0007251, Lj4g0027670, Lj4g0003446, Lj4g0000173, Lj5g0013038, Lj6g0011546, Lj3g0021609, Lj4g0020704, Lj1g0013024, Lj3g0007087, Lj2g0000553, Lj4g0018002,
Lj2g0009903

MapMan bin: RNA biosynthesis > transcriptional regulation > Homeobox  transcription factor superfamily > transcription factor (HD-ZIP I/II)
Identifier: 15.5.3.1
Parent bin: RNA biosynthesis > transcriptional regulation > Homeobox  transcription factor superfamily
